One subsystem of EMBL GEMs Lactobacillus tucceti DSM 20183, a genome-scale metabolic model of Lactobacillus tucceti DSM 20183: 8 reactions and 6 genes.
The model file names no subsystems; reactions are grouped by the subsystem or pathway that their identifiers have in BiGG, VMH, KEGG or MetaCyc, so a group may be only a fragment of its pathway.

reaction | equation | compartment | EC | gene rule | PMID
Deoxycytidine kinase | ATP + Deoxycytidine => ADP + DCMP + H+ | cytosol | 2.7.1.145, 2.7.1.213, 2.7.1.74 | WP_057767451.1 | -
NAD kinase  GTP | GTP + NAD+ => GDP + H+ + NADP+ | cytosol | 2.7.1.23 | WP_057764958.1 | -
NAD kinase  dATP | DATP + NAD+ => DADP + H+ + NADP+ | cytosol | 2.7.1.23 | WP_057764958.1 | -
NAD kinase  dGTP | DGTP + NAD+ => DGDP + H+ + NADP+ | cytosol | 2.7.1.23 | WP_057764958.1 | -
NAD kinase  dCTP | DCTP + NAD+ => DCDP + H+ + NADP+ | cytosol | 2.7.1.23 | WP_057764958.1 | -
NAD kinase  dTTP | DTTP + NAD+ => DTDP + H+ + NADP+ | cytosol | 2.7.1.23 | WP_057764958.1 | -
Phosphoribosylformylglycinamidine synthase | ATP + N2-Formyl-N1-(5-phospho-D-ribosyl)glycinamide + L-Glutamine + H2O => ADP + 2-(Formamido)-N1-(5-phospho-D-ribosyl)acetamidine + L-Glutamate + 2 H+ + Phosphate | cytosol | 6.3.5.3 | WP_057763687.1 and WP_057763689.1 and WP_057763691.1 | -
Phosphoribosylaminoimidazole synthetase | ATP + 2-(Formamido)-N1-(5-phospho-D-ribosyl)acetamidine => ADP + 5-amino-1-(5-phospho-D-ribosyl)imidazole + H+ + Phosphate | cytosol | 6.3.3.1 | WP_057763695.1 | -

Subsystem: Nucleotides and nucleic acids